7-cyano-7-deazaguanine biosynthesis in Kinneretia aquatilis

Class: Purine metabolism. Proteins placed by automatic annotation (unreviewed entries).

Member: 6-carboxytetrahydropterin synthase (EC 4.1.2.50). Genes: C1O66_15895 (A0A2N8KZJ6)
  7,8-dihydroneopterin 3'-triphosphate + H2O = 6-carboxy-5,6,7,8-tetrahydropterin + triphosphate + acetaldehyde + 2 H(+) [RHEA:27966]
Member: 7-carboxy-7-deazaguanine synthase (EC 4.3.99.3). Genes: queE (C1O66_15900, A0A2N8KZI4)
  6-carboxy-5,6,7,8-tetrahydropterin + H(+) = 7-carboxy-7-carbaguanine + NH4(+) [RHEA:27974]
Member: 7-cyano-7-deazaguanine synthase (EC 6.3.4.20). Genes: queC (C1O66_13425, A0A2N8KY87)
  7-carboxy-7-carbaguanine + NH4(+) + 2 ATP = 7-cyano-7-carbaguanine + 2 AMP + 2 diphosphate + 2 H(+) [RHEA:27982]
